A KEGG organism pathway
Organism: Thioalkalivibrio sulfidiphilus (Prokaryotes > Bacteria > other Gammaproteobacteria > Thioalkalivibrio)
The steps and any description are KEGG's general ones. This genome's genes are matched to them by orthology.

Reactions:
- Nitrous oxide => Nitrogen. Nitrogen + 2 Ferricytochrome c + H2O <=> Nitrous oxide + 2 Ferrocytochrome c + 2 H+ (R02804, EC 1.7.2.4). Catalysed by nitrous-oxide reductase: Tgr7_2564.
- Ammonia => L-Glutamine. ATP + L-Glutamate + Ammonia <=> ADP + Orthophosphate + L-Glutamine (R00253, EC 6.3.1.2). Catalysed by glutamine synthetase: Tgr7_1698, Tgr7_3085, Tgr7_3259.
- L-Glutamate <=> Ammonia. L-Glutamate + NAD+ + H2O <=> 2-Oxoglutarate + Ammonia + NADH + H+ (R00243, EC 1.4.1.3). Catalysed by glutamate dehydrogenase (NAD(P)+): Tgr7_1853.
- L-Glutamate <=> Ammonia. L-Glutamate + NADP+ + H2O <=> 2-Oxoglutarate + Ammonia + NADPH + H+ (R00248, EC 1.4.1.13, 1.4.1.3). Catalysed by glutamate dehydrogenase (NAD(P)+): Tgr7_1853; glutamate synthase (NADPH) large chain: Tgr7_3033; glutamate synthase (NADPH) small chain: Tgr7_3019.
- L-Glutamine => L-Glutamate. 2 L-Glutamate + NADP+ <=> L-Glutamine + 2-Oxoglutarate + NADPH + H+ (R00114, EC 1.4.1.13). Catalysed by glutamate synthase (NADPH) large chain: Tgr7_3033; glutamate synthase (NADPH) small chain: Tgr7_3019.
- CO2 => HCO3-. HCO3- + H+ <=> CO2 + H2O (R10092, EC 4.2.1.1). Catalysed by carbonic anhydrase: Tgr7_3200.
- Formamide => Ammonia + Formate. Formamide + H2O <=> Formate + Ammonia (R00524, EC 3.5.1.49). Catalysed by formamidase: Tgr7_3110.

Name of this pathway: Nitrogen metabolism - Thioalkalivibrio sulfidiphilus
KEGG pathway tgr00910
Class: Metabolism > Energy metabolism

The biological process of the nitrogen cycle is a complex interplay among different microorganisms catalyzing different reactions, where nitrogen is found in various oxidation states ranging from +5 in nitrate to -3 in ammonia. The core nitrogen cycle involves four reduction pathways and two oxidation pathways. Nitrogen fixation is the process of reducing atmospheric molecular nitrogen to ammonia, a biologically useful reduced form incorporated into amino acids and other vital compounds. The ability of fixing atmospheric nitrogen by the nitrogenase enzyme complex is present in restricted prokaryotes (diazotrophs). The other reduction pathways are assimilatory nitrate reduction and dissimilatory nitrate reduction both for conversion to ammonia, and denitrification. Denitrification is a respiration in which nitrate or nitrite is reduced as a terminal electron acceptor under low oxygen or anoxic conditions, producing gaseous nitrogen compounds (N2, NO and N2O) to the atmosphere. The two oxidation pathways are nitrification and anaerobic ammonium oxidation (anammox). Nitrification is the oxidation of ammonia (NH3) with oxygen into nitrite followed by the oxidation of nitrite into nitrate. The first step is performed by ammonia-oxidizing microorganisms (e.g., Nitrosomonas and Nitrosococcus) and the second step by nitrite-oxidizing microorganisms (e.g., Nitrobacter). Anammox is a biochemical process of oxidizing ammonium (NH4+) into dinitrogen gas (N2) using nitrite as an electron acceptor. It occurs in the anammoxosome, a membrane bound compartment inside the cytoplasm, of anammox bacteria (e.g., Planctomycetes).
